Pathway: Valine, leucine and isoleucine biosynthesis - Python bivittatus (Burmese python)
KEGG pathway pbi00290
Organism: Python bivittatus (Burmese python) (Eukaryotes > Animals > Reptiles > Squamata)
The steps and any description are KEGG's general ones. This genome's genes are matched to them by orthology.
Class: Metabolism > Amino acid metabolism

Reactions:
* 3-Methyl-2-oxobutanoic acid => L-Valine. L-Valine + 2-Oxoglutarate <=> 3-Methyl-2-oxobutanoic acid + L-Glutamate (R01214, EC 2.6.1.42). Catalysed by branched-chain amino acid aminotransferase: BCAT2 (103063619), BCAT1 (103064150).
* (S)-3-Methyl-2-oxopentanoic acid => L-Isoleucine. L-Isoleucine + 2-Oxoglutarate <=> (S)-3-Methyl-2-oxopentanoic acid + L-Glutamate (R02199, EC 2.6.1.42). Catalysed by branched-chain amino acid aminotransferase: BCAT2, BCAT1.
* L-Threonine => 2-Oxobutanoate. L-Threonine <=> 2-Oxobutanoate + Ammonia (R00996, EC 4.3.1.19). Catalysed by threonine dehydratase: 103052365; L-serine/L-threonine ammonia-lyase: SDSL (103059032), SDS (103059518).
* L-Leucine <=> 4-Methyl-2-oxopentanoate. L-Leucine + 2-Oxoglutarate <=> 4-Methyl-2-oxopentanoate + L-Glutamate (R01090, EC 2.6.1.42). Catalysed by branched-chain amino acid aminotransferase: BCAT2, BCAT1.

Compounds on the reference map, across all species:
Pyruvate; Acetyl-CoA; 2-Oxobutanoate; L-Leucine; 3-Methyl-2-oxobutanoic acid; L-Valine; L-Threonine; 4-Methyl-2-oxopentanoate; L-Isoleucine; (S)-3-Methyl-2-oxopentanoic acid; 2-Methylmaleate; alpha-Isopropylmalate; (R)-2-Methylmalate; 2-Isopropylmaleate; 3-Hydroxy-3-methyl-2-oxobutanoic acid; (2S)-2-Isopropyl-3-oxosuccinate; (R)-2,3-Dihydroxy-3-methylbutanoate; (2R,3S)-3-Isopropylmalate; (S)-2-Aceto-2-hydroxybutanoate; (R)-2,3-Dihydroxy-3-methylpentanoate; (S)-2-Acetolactate; D-erythro-3-Methylmalate; (R)-3-Hydroxy-3-methyl-2-oxopentanoate

Related pathways:
* Glycine, serine and threonine metabolism; Valine, leucine and isoleucine degradation; Pyruvate metabolism
